Ligand: lta
Organism: Xenopus tropicalis

Receptors in cell-cell communication lists:
ltbr: listed by ConnectomeDB2025; inferred from the human pair; PMID 7594541
tnfrsf14: listed by ConnectomeDB2025; inferred from the human pair; PMID 9462508
tnfrsf1a: listed by ConnectomeDB2025; inferred from the human pair; PMID 8387891